Gut microbiome atlas model msp_0791: Thiamine metabolism
Organism: unclassified Oscillibacter (metagenomic species pangenome msp_0791)
11 reactions.
The model file names no subsystems; reactions are grouped by the subsystem or pathway that their identifiers have in BiGG, VMH, KEGG or MetaCyc, so a group may be only a fragment of its pathway.

- Pyruvate + H+ + Glyceraldehyde3-phosphate → CO2 + 1-deoxy-D-xylulose5-phosphate in the cytosol. 1-Deoxy-D-xylulose-5-phosphate pyruvate-lyase (carboxylating) (EC 2.2.1.7), no gene assigned.
- L-Cysteine + C15811 ⇌ L-Alanine + C15812 in the cytosol. L-cysteine:[ThiI] sulfurtransferase (EC 2.8.1.7), no gene assigned.
- H2O + TPP → Phosphate + H+ + Thiamine phosphate in the cytosol. Thiamin diphosphate phosphohydrolase (EC 3.6.1.15), no gene assigned.
- H2O + Thiamine phosphate → Phosphate + H+ + Thiamin in the cytosol. thiamin phosphatase, extracellular (EC 3.1.3.-, 3.1.3.2), no gene assigned.
- ATP + Thiamin → AMP + TPP in the cytosol. ATP:thiamin pyrophosphotransferase (EC 2.7.6.2), no gene assigned.
- ATP + TPP ⇌ ADP + Thiamin triphosphate in the cytosol. ATP:thiamin pyrophosphotransferase (EC 2.7.4.15, 2.7.6.2), no gene assigned.
- H2O + Thiamin → H+ + Toxopyrimidine + 4-Methyl-5--2-hydroxyethyl-thiazole in the cytosol. Thiamin hydrolase (EC 3.5.99.2), no gene assigned.
- ATP + Toxopyrimidine → ADP + 4-Amino-5-phosphomethyl-2-methylpyrimidine in the cytosol. ATP:4-amino-5-hydroxymethyl-2-methylpyrimidine 5-phosphotransferase (EC 2.7.1.49), no gene assigned.
- ATP + 4-Amino-5-phosphomethyl-2-methylpyrimidine ⇌ ADP + 4-Amino-2-methyl-5-diphosphomethylpyrimidine in the cytosol. ATP:4-amino-2-methyl-5-phosphomethylpyrimidine phosphotransferase (EC 2.7.4.7), no gene assigned.
- H+ + 4-Methyl-5--2-phosphoethyl-thiazole + 4-Amino-2-methyl-5-diphosphomethylpyrimidine ⇌ PPi + Thiamine phosphate in the cytosol. 2-Methyl-4-amino-5-hydroxymethylpyrimidine-diphosphate:4-methyl-5- (EC 2.5.1.3), no gene assigned.
- ATP + 4-Methyl-5--2-hydroxyethyl-thiazole → ADP + 4-Methyl-5--2-phosphoethyl-thiazole in the cytosol. ATP:4-methyl-5-(2-hydroxyethyl)-thiazole 2-phosphotransferase (EC 2.7.1.50), no gene assigned.